L-methionine biosynthesis via salvage pathway in Rodentolepis nana

Class: Amino-acid biosynthesis. Proteins placed by automatic annotation (unreviewed entries).

Sub-pathway: S-methyl-5-thio-alpha-D-ribose 1-phosphate from S-methyl-5'-thioadenosine (phosphorylase route)
Step 1 of 1: S-methyl-5'-thioadenosine phosphorylase (EC 2.4.2.28). Genes: HNAJ_LOCUS11160 (A0A0R3TTW0)
  S-methyl-5'-thioadenosine + phosphate = 5-(methylsulfanyl)-alpha-D-ribose 1-phosphate + adenine [RHEA:11852]
